Sphingolipid metabolism - Oxyplasma meridianum
KEGG pathway omr00600
Organism: Oxyplasma meridianum (Prokaryotes > Archaea > Thermoplasmatota > Oxyplasma)
Projected from a reference pathway through KEGG orthologs, so not all of it need apply to this organism.
Only part of this genome's gene assignments is listed here.
Class: Metabolism > Lipid metabolism

Reactions:
  Sphingosine 1-phosphate => Ethanolamine phosphate. Sphingosine 1-phosphate <=> Ethanolamine phosphate + Hexadecenal (R06516, EC 4.1.2.27). Catalysed by sphinganine-1-phosphate aldolase: OXIME_000539.
  Sphinganine 1-phosphate => Ethanolamine phosphate. Sphinganine 1-phosphate <=> Ethanolamine phosphate + Hexadecanal (R02464, EC 4.1.2.27). Catalysed by sphinganine-1-phosphate aldolase: OXIME_000539.
